Citric acid cycle in Lactobacillus algidus CMTALT10
Subsystem of AGORA2 Lactobacillus algidus CMTALT10, a genome-scale metabolic model of Lactobacillus algidus CMTALT10, version 2.01. It holds 4 reactions and 1 gene.
Reactions are grouped by the subsystem they have in other AGORA2 strains.

- Fumarate + Menaquinol 8 => Menaquinone 8 + Succinate in the cytoplasm. fumarate reductase (EC 1.3.99.1), no gene assigned.
- 2-Demethylmenaquinol 8 + Fumarate => 2-Demethylmenaquinone 8 + Succinate in the cytoplasm. fumarate reductase (EC 1.3.99.1), no gene assigned.
- Fumarate + Ubiquinol-8 => Ubiquinone-8 + Succinate in the cytoplasm. fumarate reductase (EC 1.3.99.1), no gene assigned.
- L-malate + Nicotinamide adenine dinucleotide => Carbon dioxide + Nicotinamide adenine dinucleotide - reduced + Pyruvate in the cytoplasm. malic enzyme (NAD) (EC 1.1.1.38), encoded by LALCM10_RS04000.